# Phototransduction - fly - Pungitius pungitius (ninespine stickleback)
KEGG pathway ppug04745
Organism: Pungitius pungitius (ninespine stickleback) (Eukaryotes > Animals > Fishes > other Teleostei)
Projected from a reference pathway through KEGG orthologs, so not all of it need apply to this organism.
Class: Organismal Systems > Sensory system

Interactions and regulation (reference wiring, genes placed by orthology)
  Key: -> activation, -| inhibition, => induced expression, =| repressed expression, --- binding, -+- dissociation, ..> indirect effect, -/- lost interaction, ... state change.
  calml4b group (calml4b, calm3a, calm2a, calm1a, calml4a, 119194812 [CALM]) --- myo3a/myo3b
  myo3a/myo3b --- actb1 group (actb1, actb2, 119224673 [ACTB_G1], 119224674 [ACTB_G1])
  gng13b/119217374 [GNG13] -> plcb1l group (plcb1l, plcb1, plcb3, plcb2, 119194530 [PLCB])
  plcb1l group -> Diacylglycerol; D-myo-Inositol 1,4,5-trisphosphate
  Diacylglycerol -> prkcaa/prkcab
  prkcaa/prkcab -> trpc4b/119215893 [TRPC4] (phosphorylation)
  D-myo-Inositol 1,4,5-trisphosphate -> itpr1b/119194315 [ITPR1]
  Arachidonate -> trpc4b/119215893 [TRPC4]
  Calcium cation -> prkcaa/prkcab
  Calcium cation --- calml4b group
  Calcium cation ..> trpc4b/119215893 [TRPC4]

Genes
  grk3 (119226472): beta-adrenergic-receptor kinase [K00910; EC 2.7.11.15]
  119194812: calmodulin [K02183]
  calml4b (119196715): calmodulin-like protein 4 [K02183]
  calm3a (119212017): calmodulin 3a (phosphorylase kinase, delta) [K02183]
  calm2a (119214039): calmodulin 2a (phosphorylase kinase, delta) [K02183]
  calm1a (119227178): calmodulin-1a [K02183]
  calml4a (119229258): calmodulin-like protein 4a [K02183]
  prkcaa (119218609): protein kinase C, alpha, a isoform X1 [K02677; EC 2.7.11.13]
  prkcab (119220222): protein kinase C alpha type isoform X1 [K02677; EC 2.7.11.13]
  119213216: calcium/calmodulin-dependent protein kinase (CaM kinase) II [K04515; EC 2.7.11.17]
  camk2g2 (119214179): calcium/calmodulin-dependent protein kinase (CaM kinase) II [K04515; EC 2.7.11.17]
  camk2a (119214994): calcium/calmodulin-dependent protein kinase (CaM kinase) II [K04515; EC 2.7.11.17]
  camk2d2 (119217435): calcium/calmodulin-dependent protein kinase (CaM kinase) II [K04515; EC 2.7.11.17]
  camk2b1 (119224846): calcium/calmodulin-dependent protein kinase (CaM kinase) II [K04515; EC 2.7.11.17]
  camk2b2 (119226385): calcium/calmodulin-dependent protein kinase (CaM kinase) II [K04515; EC 2.7.11.17]
  119217374: guanine nucleotide-binding protein G(I)/G(S)/G(O) subunit gamma-13 [K04547]
  gng13b (119220151): guanine nucleotide-binding protein G(I)/G(S)/G(O) subunit gamma-13 [K04547]
  119194315: inositol 1,4,5-triphosphate receptor type 1 [K04958]
  itpr1b (119229493): inositol 1,4,5-trisphosphate receptor type 1 isoform X1 [K04958]
  119215893: transient receptor potential cation channel subfamily C member 4 [K04967]
  trpc4b (119216493): transient receptor potential cation channel subfamily C member 4 [K04967]
  actb1 (119217665): actin, cytoplasmic 1 [K05692]
  actb2 (119219914): actin, cytoplasmic 2 [K05692]
  119224673: actin, cytoplasmic 3-like [K05692]
  119224674: actin, cytoplasmic 3-like [K05692]
  119194530: phosphatidylinositol phospholipase C, beta [K05858; EC 3.1.4.11]
  plcb1l (119194531): 1-phosphatidylinositol 4,5-bisphosphate phosphodiesterase beta-1 [K05858; EC 3.1.4.11]
  plcb1 (119214401): 1-phosphatidylinositol 4,5-bisphosphate phosphodiesterase beta-1 [K05858; EC 3.1.4.11]
  plcb3 (119222111): 1-phosphatidylinositol 4,5-bisphosphate phosphodiesterase beta-3 isoform X1 [K05858; EC 3.1.4.11]
  plcb2 (119227921): 1-phosphatidylinositol 4,5-bisphosphate phosphodiesterase beta-2 [K05858; EC 3.1.4.11]
  myo3a (119198878): myosin-IIIa [K08834; EC 2.7.11.1]
  myo3b (119229040): myosin-IIIb isoform X1 [K08834; EC 2.7.11.1]
  dagla (119195771): sn1-specific diacylglycerol lipase [K13806; EC 3.1.1.116]
  daglb (119213409): sn1-specific diacylglycerol lipase [K13806; EC 3.1.1.116]
  ppef1 (119225528): serine/threonine-protein phosphatase with EF-hands [K13807; EC 3.1.3.16]
  ppef2a (119225626): serine/threonine-protein phosphatase with EF-hands [K13807; EC 3.1.3.16]
  119226996: serine/threonine-protein phosphatase with EF-hands [K13807; EC 3.1.3.16]
